Organism: Planococcus massiliensis. Proteins placed by automatic annotation (unreviewed entries).

Member: thymidylate synthase (EC 2.1.1.45). Genes: thyA (BN1080_01609, A0A098EN01)
  dUMP + (6R)-5,10-methylene-5,6,7,8-tetrahydrofolate = 7,8-dihydrofolate + dTMP [RHEA:12104]

Pathway: dTTP biosynthesis (pyrimidine metabolism) in Planococcus massiliensis.
